L-threonine degradation via oxydo-reductase pathway in Pseudidiomarina insulisalsae

Class: Amino-acid degradation. Proteins placed by automatic annotation (unreviewed entries).

Sub-pathway: glycine from L-threonine
Step 1 of 2: L-threonine 3-dehydrogenase (EC 1.1.1.103). Genes: tdh (CWI71_01890, A0A432YPK2)
  L-threonine + NAD(+) = (2S)-2-amino-3-oxobutanoate + NADH + H(+) [RHEA:13161]
Step 2 of 2: glycine C-acetyltransferase (EC 2.3.1.29). Genes: kbl (CWI71_01885, A0A432YPU6)
  glycine + acetyl-CoA = (2S)-2-amino-3-oxobutanoate + CoA [RHEA:20736]
